Organism: Rattus norvegicus
Copies in the complex: 2

## Reactions catalysed
NAD + NADPH => NADP + NADH

Enzyme or complex: NAD(P) transhydrogenase, mitochondrial (Nicotinamide nucleotide transhydrogenase, Nnt, UniProt Q5BJZ3)